L-histidine biosynthesis in Peptoanaerobacter stomatis

Class: Amino-acid biosynthesis. Proteins placed by automatic annotation (unreviewed entries).

Sub-pathway: L-histidine from 5-phospho-alpha-D-ribose 1-diphosphate
Step 8 of 9: histidinol-phosphatase (EC 3.1.3.15). Genes: HMPREF1143_2316 (J6HER1)
  L-histidinol phosphate + H2O = L-histidinol + phosphate [RHEA:14465]
